Organism: Ophiocordyceps polyrhachis-furcata BCC 54312. Proteins placed by automatic annotation (unreviewed entries).

Member: glycine hydroxymethyltransferase (EC 2.1.2.1). Genes: L249_7607 (A0A367LA87), L249_0603 (A0A367LDK6)
  (6R)-5,10-methylene-5,6,7,8-tetrahydrofolate + glycine + H2O = (6S)-5,6,7,8-tetrahydrofolate + L-serine [RHEA:15481]
Member: formate--tetrahydrofolate ligase (EC 6.3.4.3). Genes: L249_6325 (A0A367L1F1)
  (6S)-5,6,7,8-tetrahydrofolate + formate + ATP = (6R)-10-formyltetrahydrofolate + ADP + phosphate [RHEA:20221]
Other members. Genes: L249_8891 (A0A367L1T2), L249_4882 (A0A367L3G7)

Pathway: tetrahydrofolate interconversion (one-carbon metabolism) in Ophiocordyceps polyrhachis-furcata BCC 54312.
